Pathway: Citrate cycle (TCA cycle) - Pseudoxanthomonas daejeonensis
KEGG pathway pdd00020
Organism: Pseudoxanthomonas daejeonensis (Prokaryotes > Bacteria > other Gammaproteobacteria > Pseudoxanthomonas)
Derived from the reference map by orthology, which does not show that the pathway is active here.
Only part of this genome's gene assignments is listed here.
Class: Metabolism > Carbohydrate metabolism

Citrate cycle (TCA cycle, Krebs cycle) (module M00009, complete in this genome)
1. Acetyl-CoA + Oxaloacetate <=> Citrate. Citrate + CoA <=> Acetyl-CoA + H2O + Oxaloacetate (R00351, EC 2.3.3.1, 2.3.3.5). Catalysed by citrate synthase: MNQ95_02365, MNQ95_03045; 2-methylcitrate synthase: prpC (MNQ95_02355).
2. Citrate <=> Isocitrate. Citrate <=> cis-Aconitate + H2O (R01325, EC 4.2.1.3). Catalysed by aconitate hydratase: acnA (MNQ95_13475); aconitate hydratase 2 / 2-methylisocitrate dehydratase: acnB (MNQ95_13490). Then: Isocitrate <=> cis-Aconitate + H2O (R01900, EC 4.2.1.3). Catalysed by aconitate hydratase: acnA; aconitate hydratase 2 / 2-methylisocitrate dehydratase: acnB. Alternatively: Citrate <=> Isocitrate (R01324, EC 4.2.1.3). Catalysed by aconitate hydratase: acnA; aconitate hydratase 2 / 2-methylisocitrate dehydratase: acnB.
3. Isocitrate => 2-Oxoglutarate. Isocitrate + NADP+ <=> Oxalosuccinate + NADPH + H+ (R01899, EC 1.1.1.42). Catalysed by isocitrate dehydrogenase: MNQ95_06790. Then: Oxalosuccinate <=> 2-Oxoglutarate + CO2 (R00268, EC 1.1.1.42). Catalysed by isocitrate dehydrogenase: MNQ95_06790. Alternatively: Isocitrate + NADP+ <=> 2-Oxoglutarate + CO2 + NADPH + H+ (R00267, EC 1.1.1.42). Catalysed by isocitrate dehydrogenase: MNQ95_06790. Alternatively: Isocitrate + NAD+ <=> 2-Oxoglutarate + CO2 + NADH + H+ (R00709, EC 1.1.1.41). Catalysed by isocitrate dehydrogenase (NAD+): MNQ95_01330.
4. 2-Oxoglutarate + Enzyme N6-(lipoyl)lysine => [Dihydrolipoyllysine-residue succinyltransferase] S-succinyldihydrolipoyllysine. 2-Oxoglutarate + Thiamin diphosphate <=> 3-Carboxy-1-hydroxypropyl-ThPP + CO2 (R00621, EC 1.2.4.2). Catalysed by 2-oxoglutarate dehydrogenase E1 component: MNQ95_13045. Then: 3-Carboxy-1-hydroxypropyl-ThPP + Enzyme N6-(lipoyl)lysine <=> [Dihydrolipoyllysine-residue succinyltransferase] S-succinyldihydrolipoyllysine + Thiamin diphosphate (R03316, EC 1.2.4.2). Catalysed by 2-oxoglutarate dehydrogenase E1 component: MNQ95_13045. Alternatively: 2-Oxoglutarate + Enzyme N6-(lipoyl)lysine <=> [Dihydrolipoyllysine-residue succinyltransferase] S-succinyldihydrolipoyllysine + CO2 (R01700, EC 1.2.4.2). Catalysed by 2-oxoglutarate dehydrogenase E1 component: MNQ95_13045.
5. [Dihydrolipoyllysine-residue succinyltransferase] S-succinyldihydrolipoyllysine <=> Succinyl-CoA + Enzyme N6-(dihydrolipoyl)lysine. Succinyl-CoA + Enzyme N6-(dihydrolipoyl)lysine <=> CoA + [Dihydrolipoyllysine-residue succinyltransferase] S-succinyldihydrolipoyllysine (R02570, EC 2.3.1.61). Catalysed by 2-oxoglutarate dehydrogenase E2 component (dihydrolipoamide succinyltransferase): sucB (MNQ95_13040).
6. Enzyme N6-(dihydrolipoyl)lysine <=> Enzyme N6-(lipoyl)lysine. Enzyme N6-(dihydrolipoyl)lysine + NAD+ <=> Enzyme N6-(lipoyl)lysine + NADH + H+ (R07618, EC 1.8.1.4). Catalysed by dihydrolipoyl dehydrogenase: lpdA (MNQ95_04845), lpdA (MNQ95_13035).
7. Succinyl-CoA <=> Succinate. ATP + Succinate + CoA <=> ADP + Orthophosphate + Succinyl-CoA (R00405, EC 6.2.1.5). Catalysed by succinyl-CoA synthetase alpha subunit: sucD (MNQ95_03170); succinyl-CoA synthetase beta subunit: sucC (MNQ95_03175). Alternatively: Succinyl-CoA + Acetate <=> Acetyl-CoA + Succinate (R10343, EC 2.8.3.18). Catalysed by succinyl-CoA:acetate CoA-transferase: MNQ95_03655.
8. Succinate <=> Fumarate. Quinone + Succinate <=> Hydroquinone + Fumarate (R02164, EC 1.3.5.1). Catalysed by succinate dehydrogenase flavoprotein subunit: sdhA (MNQ95_15620); succinate dehydrogenase iron-sulfur subunit: MNQ95_15615; succinate dehydrogenase cytochrome b subunit: sdhC (MNQ95_15630); succinate dehydrogenase membrane anchor subunit: sdhD (MNQ95_15625).
9. Fumarate <=> (S)-Malate. (S)-Malate <=> Fumarate + H2O (R01082, EC 4.2.1.2). Catalysed by fumarate hydratase, class I: MNQ95_13185; fumarate hydratase, class II: MNQ95_13075.
10. (S)-Malate <=> Oxaloacetate. (S)-Malate + NAD+ <=> Oxaloacetate + NADH + H+ (R00342, EC 1.1.1.37). Catalysed by malate dehydrogenase: MNQ95_02425.

Pyruvate oxidation, pyruvate => acetyl-CoA (module M00307, complete in this genome)
1. Pyruvate + Thiamin diphosphate => 2-(alpha-Hydroxyethyl)thiamine diphosphate. Pyruvate + Thiamin diphosphate <=> 2-(alpha-Hydroxyethyl)thiamine diphosphate + CO2 (R00014, EC 1.2.4.1). Catalysed by pyruvate dehydrogenase E1 component: aceE (MNQ95_08305).
2. 2-(alpha-Hydroxyethyl)thiamine diphosphate + Enzyme N6-(lipoyl)lysine <=> [Dihydrolipoyllysine-residue acetyltransferase] S-acetyldihydrolipoyllysine + Thiamin diphosphate (R03270, EC 1.2.4.1). Catalysed by pyruvate dehydrogenase E1 component: aceE.
3. [Dihydrolipoyllysine-residue acetyltransferase] S-acetyldihydrolipoyllysine <=> Acetyl-CoA + Enzyme N6-(dihydrolipoyl)lysine. Acetyl-CoA + Enzyme N6-(dihydrolipoyl)lysine <=> CoA + [Dihydrolipoyllysine-residue acetyltransferase] S-acetyldihydrolipoyllysine (R02569, EC 2.3.1.12). Catalysed by pyruvate dehydrogenase E2 component (dihydrolipoyllysine-residue acetyltransferase): aceF (MNQ95_04850).
- Alternative to steps 1-3: Pyruvate => Acetyl-CoA. Pyruvate + CoA + NAD+ <=> Acetyl-CoA + CO2 + NADH + H+ (R00209, EC 1.2.1.104). Catalysed by pyruvate dehydrogenase E1 component: aceE; dihydrolipoyl dehydrogenase: lpdA; pyruvate dehydrogenase E2 component (dihydrolipoyllysine-residue acetyltransferase): aceF.
4. Enzyme N6-(dihydrolipoyl)lysine <=> Enzyme N6-(lipoyl)lysine. Reaction R07618 (lpdA), as in step 6 of module M00009.

Modules complete in this genome
- Citrate cycle, first carbon oxidation, oxaloacetate => 2-oxoglutarate (M00010)
- Citrate cycle, second carbon oxidation, 2-oxoglutarate => oxaloacetate (M00011)
- Citrate cycle (TCA cycle, Krebs cycle) (M00009)
- Pyruvate oxidation, pyruvate => acetyl-CoA (M00307)
- Methylcitrate cycle (M00982)
